Organism: Micromonospora echinaurantiaca. Proteins placed by automatic annotation (unreviewed entries).

Sub-pathway: L-threonine from L-aspartate
Step 1 of 5: aspartate kinase (EC 2.7.2.4). Genes: GA0070609_5582 (A0A1C5K6K8)
  L-aspartate + ATP = 4-phospho-L-aspartate + ADP [RHEA:23776]
Step 2 of 5: aspartate-semialdehyde dehydrogenase (EC 1.2.1.11). Genes: asd (GA0070609_0487, A0A1C5GXL7), asd (GA0070609_5581, A0A1C5K6K1)
  L-aspartate 4-semialdehyde + phosphate + NADP(+) = 4-phospho-L-aspartate + NADPH + H(+) [RHEA:24284]
Step 3 of 5: homoserine dehydrogenase (EC 1.1.1.3). Genes: GA0070609_0368 (A0A1C5GVD7)
  L-homoserine + NAD(+) = L-aspartate 4-semialdehyde + NADH + H(+) [RHEA:15757]
  L-homoserine + NADP(+) = L-aspartate 4-semialdehyde + NADPH + H(+) [RHEA:15761]
Step 4 of 5: homoserine kinase (EC 2.7.1.39). Genes: thrB (GA0070609_0372, A0A1C5GU77)
  L-homoserine + ATP = O-phospho-L-homoserine + ADP + H(+) [RHEA:13985]
Step 5 of 5: threonine synthase (EC 4.2.3.1). Genes: GA0070609_0369 (A0A1C5GU60)
  O-phospho-L-homoserine + H2O = L-threonine + phosphate [RHEA:10840]

Pathway: L-threonine biosynthesis (amino-acid biosynthesis) in Micromonospora echinaurantiaca.
